One subsystem of EMBL GEMs Aliterella atlantica CENA595, a genome-scale metabolic model of Aliterella atlantica CENA595: 10 reactions and 8 genes.
The model file names no subsystems; reactions are grouped by the subsystem or pathway that their identifiers have in BiGG, VMH, KEGG or MetaCyc, so a group may be only a fragment of its pathway.

reaction | equation | compartment | EC | gene rule | PMID
Adenosylhomocysteinase | S-Adenosyl-L-homocysteine + H2O ⇌ Adenosine + L-Homocysteine | cytosol | 3.3.1.1 | WP_045056731.1 | -
Methionine synthase | 5-Methyltetrahydrofolate + L-Homocysteine → H+ + L-Methionine + 5,6,7,8-Tetrahydrofolate | cytosol | 2.1.1.13 | WP_045055423.1 | -
Methionine adenosyltransferase | ATP + H2O + L-Methionine → S-Adenosyl-L-methionine + Phosphate + Diphosphate | cytosol | 2.5.1.6 | WP_045055321.1 | -
Cytosine 5 methyltransferase | S-Adenosyl-L-methionine + Cytosine ⇌ S-Adenosyl-L-homocysteine + H+ + 5-Methylcytosine | cytosol | 2.1.1.37 | - | -
S-adenosylhomocysteine nucleosidase | S-Adenosyl-L-homocysteine + H2O → Adenine + S-Ribosyl-L-homocysteine | cytosol | 3.2.2.9 | WP_045054103.1 | -
Methionine g lyase | H2O + L-Methionine → 2-Oxobutanoate + Ammonium + Methanethiol | cytosol | 4.4.1.11 | WP_045054589.1 | -
Methionine oxidation (spontaneous) | Hydrogen peroxide + L-Methionine → H2O + L-Methionine Sulfoxide | cytosol | - | none (spontaneous) | -
L-methionine-S-oxide reductase | L-Methionine Sulfoxide + Reduced thioredoxin → H2O + L-Methionine + Oxidized thioredoxin | cytosol | 1.8.4.14 | WP_045054038.1 and WP_045057076.1 | -
Methionine oxidation 2 (spontaneous) | Hydrogen peroxide + L-Methionine → H2O + L-methionine-R-sulfoxide | cytosol | - | none (spontaneous) | -
L-methionine-R-sulfoxide reductase | L-methionine-R-sulfoxide + Reduced thioredoxin → H2O + L-Methionine + Oxidized thioredoxin | cytosol | 1.8.4.14 | WP_045056430.1 or (WP_045054038.1 and WP_045056430.1) | -

Subsystem: Methionine Metabolism